UDP-α-D-galactose biosynthesis

Organism: Oropetium thomaeum
Source: OthomaeumCyc enzyme list, placed on PMN pathways by enzyme name (computationally predicted pathway/genome database)

Identifier: PWY-7344
Synonyms: UDP-D-galactose biosynthesis
Pathway class: UDP-sugar Biosynthesis
Linked pathways: UDP-α-D-glucose -> UDP-α-D-glucose biosynthesis I
Evidence in the reference record: experimental

Summary (from the reference record of this pathway):
UDP-α-D-galactose is the activated form of D-galactopyranose. While it is often produced as an intermediate of galactose catabolism (see D-galactose degradation I (Leloir pathway)), this nucleotide sugar is also involved in the production of many types of polysaccharides, glycans, and glycoconjugates in both prokaryotes and eukaryotes. In prokaryotes, UDP-α-D-galactose is a common precursor for O-antigens and S-layer polysaccharides (see superpathway of UDP-glucose-derived O-antigen building blocks biosynthesis), protein glycosylation (see for example protein O-glycosylation (bacterial)) and cell wall polymers (see mycolyl-arabinogalactan-peptidoglycan complex biosynthesis). A few examples for eukaryotic polysaccharides whose biosynthesis requires UDP-α-D-galactose include xyloglucans (xyloglucan biosynthesis), glycolipids (galactolipid biosynthesis I), glycosaminoglycans (glycosaminoglycan-protein linkage region biosynthesis), glycoalkaloids (α-solanine/α-chaconine biosynthesis), fagopyritols (A series fagopyritols biosynthesis) and saponins (soybean saponin I biosynthesis).

Reaction steps:
1. UDP-α-D-glucose <=> UDP-α-D-galactose (EC 5.1.3.2; UDPGLUCEPIM-RXN)
   enzyme: UDP-glucose 4-epimerase, encoded by Oropetium_20150105_06138, Oropetium_20150105_02429, Oropetium_20150105_04083, Oropetium_20150105_06743, Oropetium_20150105_06615, Oropetium_20150105_06614

Genes (6): Oropetium_20150105_06138, Oropetium_20150105_02429, Oropetium_20150105_04083, Oropetium_20150105_06743, Oropetium_20150105_06615, Oropetium_20150105_06614
